Pentose and glucuronate interconversions in Rhodococcus equi 103S
Subsystem of AGORA2 Rhodococcus equi 103S, a genome-scale metabolic model of Rhodococcus equi 103S, version 2.01. It holds 14 reactions and 21 genes.

- D-Arabinonate <-> 2-Dehydro-3-deoxy-D-xylonate + Water in the cytosol. D-Arabinonate hydro-lyase, encoded by WP_013415829.1.
- L-arabinitol + Nicotinamide adenine dinucleotide phosphate <-> L-arabinose + proton + Nicotinamide adenine dinucleotide phosphate - reduced in the cytosol. L-arabinitol:NADP oxidoreductase (EC 1.1.1.21), encoded by REQ_RS03385 or REQ_RS06000 or REQ_RS05050.
- L-arabinose <-> L-Ribulose in the cytosol. L-arabinose isomerase (EC 5.3.1.4), encoded by REQ_RS16400.
- hydrogenphosphate + GDP-L-galactose <-> D-galactopyranose 1-phosphate + GDP + proton in the cytosol. GDP-L-galactose phosphorylase, encoded by WP_013417686.1.
- L-Galactono-1,4-lactone + O2 <-> L-ascorbate + Hydrogen peroxide + proton in the cytosol. L-Galactono-1,4-lactone:oxygen 3-oxidoreductase, encoded by WP_013415836.1.
- gamma-D-Galactonolactone + Water <-> D-Galactonate + proton in the cytosol. D-Galactono-1,4-lactone hydroxyacylhydrolase, encoded by WP_013415249.1.
- ATP + D-Galacturonate <-> ADP + D-Galacturonate 1-phosphate in the cytosol. ATP:D-galacturonate 1-phosphotransferase, encoded by REQ_RS06380.
- ATP + D-ribulose 5-phosphate(2-) <-> ADP + proton + D-Ribulose 1,5-bisphosphate in the cytosol. ATP:D-ribulose-5-phosphate 1-phosphotransferase (EC 2.7.1.19), encoded by REQ_RS08150.
- L-Ribulose 5-phosphate <-> L-Xylulose 5-phosphate in the cytosol. L-ribulose-5-phosphate 3-epimerase (EC 5.1.3.22, 5.-.-.-), encoded by 685727.3.2187_38.peg.
- L-Xylulose 1-phosphate -> Dihydroxyacetone phosphate + glycolaldehyde in the cytosol. Rhamnulose-1-phosphate aldolase (xylulose-1-phosphate) (EC 4.1.2.19), encoded by REQ_RS10720.
- Undecaprenyl phosphate + UDP-D-galactose(2-) <-> alpha-D-Galactosyl-diphosphoundecaprenol + UMP in the cytosol. UDP galactose:undecaprenyl-phosphate galactose phosphotransferase, encoded by REQ_RS19940.
- Water + 2 Nicotinamide adenine dinucleotide + UDPglucose <-> 3 proton + 2 Nicotinamide adenine dinucleotide - reduced + UDP-D-glucuronate in the cytosol. UDPglucoseNAD+ oxidoreductase (EC 1.1.1.22), encoded by REQ_RS12560 or WP_041674734.1 or WP_041674440.1 or REQ_RS19935.
- UDP-D-glucuronate <-> UDPgalacturonate in the cytosol. UDPglucuronate 4-epimerase, encoded by WP_005513989.1 or REQ_RS08655.
- aldehydo-D-xylose <-> D-xylulose in the cytosol. xylose isomerase (EC 5.3.1.5), encoded by WP_013415163.1 or REQ_RS05520.